# Predicted complex DNAJA1-EXT1-TUBA1A-TUBA1B
Organism: Homo sapiens
Complex Portal accession: CPX-11422

Components:
- DNAJA1 (DnaJ homolog subfamily A member 1, UniProt P31689)
- TUBA1B (Tubulin alpha-1B chain, UniProt P68363)
- EXT1 (Exostosin-1, UniProt Q16394)
- TUBA1A (Tubulin alpha-1A chain, UniProt Q71U36)

hu.MAP: huMAP3_02724.1
Evidence: machine learning method evidence used in automatic assertion (ECO:0008004)